O-Antigen nucleotide sugar biosynthesis - Microbacterium testaceum
KEGG pathway mts00541
Organism: Microbacterium testaceum (Prokaryotes > Bacteria > Actinomycetota > Microbacterium)
Derived from the reference map by orthology, which does not show that the pathway is active here.
Class: Metabolism > Glycan biosynthesis and metabolism

The O-antigen is a repetitive glycan polymer with a repeat unit of two to six sugar residues, and comprises the outermost and immunogenic domain of the lipopolysaccharide (map00540). Most of the sugar residues are derived from nucleotide sugars and the genes for their biosynthesis seem to be well conserved among Gram-negative bacterial species. They include UDP-sugars synthesized from Glc-1P via UDP-Glc or from GlcNAc-1P via UDP-GlcNAc, GDP-sugars synthesized from Fru-6P via GDP-Man, and dTDP-sugars and CDP-sugars synthesized from Glc-1P via dTDP-Glc and CDP-Glc, respectively. CMP-sugars are also synthesized from UDP-GlcNAc. The O-antigen nucleotide sugar biosynthesis genes often form gene clusters with glycosyltransferase genes and other processing genes such as for translocation and polymerization.

dTDP-L-Rha biosynthesis, Glc-1P => dTDP-L-Rha (module M00793, complete in this genome)
(1) D-Glucose 1-phosphate => dTDP-glucose. dTTP + D-Glucose 1-phosphate <=> Diphosphate + dTDP-glucose (R02328, EC 2.7.7.24). Catalysed by glucose-1-phosphate thymidylyltransferase: MTES_0565.
(2) dTDP-glucose => dTDP-4-oxo-6-deoxy-D-glucose. dTDP-glucose <=> dTDP-4-oxo-6-deoxy-D-glucose + H2O (R06513, EC 4.2.1.46). Catalysed by dTDP-glucose 4,6-dehydratase: rfbB (MTES_0566).
(3) dTDP-4-oxo-6-deoxy-D-glucose <=> dTDP-4-dehydro-beta-L-rhamnose (R06514, EC 5.1.3.13). Catalysed by dTDP-4-dehydrorhamnose 3,5-epimerase/reductase: MTES_0567.
(4) dTDP-4-dehydro-beta-L-rhamnose => dTDP-L-rhamnose. dTDP-L-rhamnose + NADP+ <=> dTDP-4-dehydro-beta-L-rhamnose + NADPH + H+ (R02777, EC 1.1.1.133). Catalysed by dTDP-4-dehydrorhamnose 3,5-epimerase/reductase: MTES_0567.

GDP-D-Rha biosynthesis, GDP-Man => GDP-D-Rha (module M01018, complete in this genome)
(1) GDP-mannose => GDP-4-dehydro-6-deoxy-D-mannose. GDP-mannose <=> GDP-4-dehydro-6-deoxy-D-mannose + H2O (R00888, EC 4.2.1.47). Catalysed by GDPmannose 4,6-dehydratase: MTES_0932, MTES_2264.
(2) GDP-4-dehydro-6-deoxy-D-mannose => GDP-6-deoxy-D-mannose. GDP-6-deoxy-D-mannose + NAD+ <=> GDP-4-dehydro-6-deoxy-D-mannose + NADH + H+ (R03397, EC 1.1.1.281). Catalysed by GDP-4-dehydro-6-deoxy-D-mannose reductase: MTES_0931. Alternatively: GDP-6-deoxy-D-mannose + NADP+ <=> GDP-4-dehydro-6-deoxy-D-mannose + NADPH + H+ (R03399, EC 1.1.1.281). Catalysed by GDP-4-dehydro-6-deoxy-D-mannose reductase: MTES_0931.

ADP-LDmanHep biosynthesis, sedoheptulose-7P => ADP-LDmanHep (module M00064, partly present)
(1) Sedoheptulose 7-phosphate <=> D-glycero-beta-D-manno-Heptose 7-phosphate (R05645, EC 5.3.1.28). Catalysed by D-sedoheptulose 7-phosphate isomerase: MTES_0578.
(2) D-glycero-beta-D-manno-Heptose 7-phosphate => D-glycero-beta-D-manno-Heptose 1,7-bisphosphate. ATP + D-glycero-beta-D-manno-Heptose 7-phosphate <=> ADP + D-glycero-beta-D-manno-Heptose 1,7-bisphosphate (R05646, EC 2.7.1.167). Catalysed by D-beta-D-heptose 7-phosphate kinase / D-beta-D-heptose 1-phosphate adenosyltransferase: MTES_0579.
(3) D-glycero-beta-D-manno-Heptose 1,7-bisphosphate => D-glycero-beta-D-manno-Heptose 1-phosphate. D-glycero-beta-D-manno-Heptose 1,7-bisphosphate + H2O <=> D-glycero-beta-D-manno-Heptose 1-phosphate + Orthophosphate (R05647, EC 3.1.3.82). Catalysed by D-glycero-D-manno-heptose 1,7-bisphosphate phosphatase: MTES_0577.
(4) D-glycero-beta-D-manno-Heptose 1-phosphate => ADP-D-glycero-beta-D-manno-heptose. ATP + D-glycero-beta-D-manno-Heptose 1-phosphate <=> Diphosphate + ADP-D-glycero-beta-D-manno-heptose (R05644, EC 2.7.7.70). Catalysed by D-beta-D-heptose 7-phosphate kinase / D-beta-D-heptose 1-phosphate adenosyltransferase: MTES_0579.
(5) ADP-D-glycero-beta-D-manno-heptose => ADP-L-glycero-beta-D-manno-heptose. Reaction R05176. No gene is listed for this step.

GDP-DDmanHep biosynthesis, sedoheptulose-7P => GDP-DDmanHep (module M01028, partly present)
(1) Sedoheptulose 7-phosphate <=> D-glycero-alpha-D-manno-Heptose 7-phosphate (R09769, EC 5.3.1.28). Catalysed by D-sedoheptulose 7-phosphate isomerase: MTES_0578.
(2) D-glycero-alpha-D-manno-Heptose 7-phosphate => D-glycero-alpha-D-manno-Heptose 1,7-bisphosphate. Reaction R09770. No gene is listed for this step.
(3) D-glycero-alpha-D-manno-Heptose 1,7-bisphosphate => D-glycero-alpha-D-manno-Heptose 1-phosphate. D-glycero-alpha-D-manno-Heptose 1,7-bisphosphate + H2O <=> D-glycero-alpha-D-manno-Heptose 1-phosphate + Orthophosphate (R09771, EC 3.1.3.83). Catalysed by D-glycero-D-manno-heptose 1,7-bisphosphate phosphatase: MTES_0577.
(4) D-glycero-alpha-D-manno-Heptose 1-phosphate => GDP-D-glycero-alpha-D-manno-heptose. Reaction R09772. No gene is listed for this step.

Further reactions
UDP-glucose => UDP-glucuronate. UDP-glucose + H2O + 2 NAD+ <=> UDP-glucuronate + 2 NADH + 2 H+ (R00286, EC 1.1.1.22). Catalysed by UDPglucose 6-dehydrogenase: MTES_0845.
GDP-4-dehydro-6-deoxy-D-mannose => GDP-L-fucose. GDP-L-fucose + NADP+ <=> GDP-4-dehydro-6-deoxy-D-mannose + NADPH + H+ (R05692, EC 1.1.1.271). Catalysed by GDP-L-fucose synthase: MTES_2265.
UDP-N-acetyl-alpha-D-glucosamine <=> UDP-N-acetyl-D-mannosamine (R00420, EC 5.1.3.14). Catalysed by UDP-N-acetylglucosamine 2-epimerase (non-hydrolysing): MTES_0606.
D-Mannose 1-phosphate <=> GDP-mannose. GTP + D-Mannose 1-phosphate <=> Diphosphate + GDP-mannose (R00885, EC 2.7.7.13). Catalysed by mannose-1-phosphate guanylyltransferase: manC (MTES_0623).
D-Glucose 1-phosphate <=> UDP-glucose. UTP + D-Glucose 1-phosphate <=> Diphosphate + UDP-glucose (R00289, EC 2.7.7.9). Catalysed by UTP--glucose-1-phosphate uridylyltransferase: galU (MTES_2805).
N-Acetyl-alpha-D-glucosamine 1-phosphate => UDP-N-acetyl-alpha-D-glucosamine. UTP + N-Acetyl-alpha-D-glucosamine 1-phosphate <=> Diphosphate + UDP-N-acetyl-alpha-D-glucosamine (R00416, EC 2.7.7.23). Catalysed by bifunctional UDP-N-acetylglucosamine pyrophosphorylase / glucosamine-1-phosphate N-acetyltransferase: glmU (MTES_2954).

Compounds on the reference map, across all species
UDP-glucose; UDP-N-acetyl-alpha-D-glucosamine; UDP-alpha-D-galactose; D-Fructose 6-phosphate; GDP-mannose; D-Glucose 1-phosphate; CMP-N-acetylneuraminate; UDP-glucuronate; UDP-N-acetyl-D-galactosamine; N-Acetylneuraminate; D-Mannose 6-phosphate; GDP-L-fucose; CDP-glucose; UDP-D-galacturonate; D-Mannose 1-phosphate; N-Acetyl-D-mannosamine; dTDP-4-dehydro-beta-L-rhamnose; dTDP-glucose; UDP-N-acetyl-D-mannosamine; CDP-4-dehydro-6-deoxy-D-glucose; GDP-4-dehydro-6-deoxy-D-mannose; CDP-abequose; UDP-L-iduronate; GDP-6-deoxy-D-talose; GDP-6-deoxy-D-mannose; dTDP-6-deoxy-beta-L-talose; dTDP-L-rhamnose; CDP-3,6-dideoxy-D-glucose; CDP-3,6-dideoxy-D-mannose; UDP-alpha-D-galactofuranose; dTDP-4-amino-4,6-dideoxy-D-glucose; CDP-4-dehydro-3,6-dideoxy-D-glucose; dTDP-4-amino-4,6-dideoxy-D-galactose; N-Acetyl-alpha-D-glucosamine 1-phosphate; UDP-N-acetyl-2-amino-2-deoxy-D-glucuronate; UDP-2-acetamido-4-dehydro-2,6-dideoxyglucose; UDP-2-acetamido-4-amino-2,4,6-trideoxy-alpha-D-glucose; dTDP-4-acetamido-4,6-dideoxy-D-glucose; UDP-N-acetyl-D-mannosaminouronate; dTDP-D-fucose; dTDP-4-oxo-6-deoxy-D-glucose; dTDP-3-oxo-6-deoxy-D-glucose; dTDP-3-amino-3,6-dideoxy-D-glucose; UDP-N-acetyl-D-galactosaminuronic acid; CDP-4-dehydro-3,6-dideoxy-D-glucose epimer; CDP-ascarylose; UDP-2,3-diacetamido-2,3-dideoxy-alpha-D-glucuronate; UDP-2,3-diacetamido-2,3-dideoxy-alpha-D-mannuronate; UDP-2-acetamido-2,6-dideoxy-beta-L-arabino-hexos-4-ulose; dTDP-3-amino-3,6-dideoxy-alpha-D-galactopyranose; dTDP-3-dehydro-6-deoxy-alpha-D-galactopyranose; UDP-4-amino-4,6-dideoxy-N-acetyl-beta-L-altrosamine; UDP-2,4-bis(acetamido)-2,4,6-trideoxy-beta-L-altropyranose; 2,4-Bis(acetamido)-2,4,6-trideoxy-beta-L-altropyranose; Pseudaminic acid; CMP-pseudaminic acid; dTDP-3-acetamido-3,6-dideoxy-alpha-D-galactopyranose; UDP-2-acetamido-3-amino-2,3-dideoxy-alpha-D-glucuronate; UDP-2-acetamido-2-deoxy-alpha-D-ribo-hex-3-uluronate; dTDP-4-acetamido-4,6-dideoxy-alpha-D-galactose; GDP-4-dehydro-3,6-dideoxy-alpha-D-mannose; GDP-beta-L-colitose; GDP-4-amino-4,6-dideoxy-alpha-D-mannose; GDP-4-acetamido-4,6-dideoxy-alpha-D-mannose; dTDP-alpha-D-fucofuranose; UDP-2-acetamido-2,6-dideoxy-beta-L-talose; UDP-2-acetamido-2,6-dideoxy-beta-L-lyxo-4-hexulose; UDP-N-acetyl-beta-L-fucosamine; UDP-2-acetamido-2-deoxy-alpha-D-galacturonamide; UDP-2,3-dideoxy-2-acetamido-3-acetamidino-alpha-D-mannuronic acid; UDP-2-acetamido-4-(D-alanylamino)-2,4,6-trideoxy-alpha-D-glucopyranose; UDP-2-acetamido-4-(D-alanylamino)-2,4,6-trideoxy-alpha-D-mannopyranose; 2-Acetamido-4-(D-alanylamino)-2,4,6-trideoxy-D-mannopyranose; 5-N-Acetyl-7-N-(D-alanyl)-legionaminic acid; CMP-5-N-acetyl-7-N-(D-alanyl)-legionaminic acid; UDP-2,4-diacetamido-2,4,6-trideoxy-beta-L-idose; UDP-2,4-diacetamido-2,4,6-trideoxy-beta-L-gulose; 2,4-Diacetamido-2,4,6-trideoxy-beta-L-gulose; 5,7-Diacetamido-3,5,7,9-tetradeoxy-L-glycero-D-galacto-non-2-ulosonic acid; CMP-5,7-diacetamido-3,5,7,9-tetradeoxy-L-glycero-D-galacto-non-2-ulosonic acid; dTDP-3-acetamido-3,6-dideoxy-alpha-D-glucose; UDP-2-acetamido-2,6-dideoxy-beta-L-mannose; UDP-2-acetamido-2,6-dideoxy-beta-L-glucose; UDP-2-acetamido-2,6-dideoxy-alpha-D-galactose; UDP-2-acetamido-2,6-dideoxy-alpha-D-glucose; UDP-2,6-dideoxy-2-acetamidino-beta-L-galactose; UDP-4-amino-4,6-dideoxy-N-acetyl-beta-L-idosamine; GDP-N-formyl-alpha-D-perosamine; UDP-2-acetamido-4-amino-2,4,6-trideoxy-D-galactose; UDP-2-acetamido-2-deoxy-L-altruronic acid

Modules complete in this genome
dTDP-L-Rha biosynthesis, Glc-1P => dTDP-L-Rha (M00793)
GDP-L-Fuc biosynthesis, GDP-Man => GDP-L-Fuc (M01016)
GDP-D-Rha biosynthesis, GDP-Man => GDP-D-Rha (M01018)

Related pathways
Amino sugar and nucleotide sugar metabolism
